Pathway: Protein export - Halobacillus shinanisalinarum
KEGG pathway hshi03060
Organism: Halobacillus shinanisalinarum (Prokaryotes > Bacteria > Bacilli > Halobacillus)
Genes are placed on KEGG's reference pathway by orthology. The organism may not use every step.
Class: Genetic Information Processing > Folding, sorting and degradation

Genes
  secY (MUO14_12620): preprotein translocase subunit SecY [K03076]
  secE (MUO14_12445): preprotein translocase subunit SecE [K03073]
  secG (MUO14_05005): preprotein translocase subunit SecG [K03075]
  secDF (MUO14_02295): protein translocase subunit SecDF [K12257]
  yajC (MUO14_02325): preprotein translocase subunit YajC [K03210]
  spoIIIJ (MUO14_11715): YidC family membrane integrase SpoIIIJ [K03217]
  secA (MUO14_05355): preprotein translocase subunit SecA [K03070; EC 7.4.2.8]
  ffh (MUO14_22905): signal recognition particle protein [K03106; EC 3.6.5.4]
  ftsY (MUO14_22895): signal recognition particle-docking protein FtsY [K03110]
  arsA (MUO14_03015): arsenical pump-driving ATPase [K01551; EC 7.3.2.7, 7.3.-.-]
  tatA (MUO14_00485): twin-arginine translocase TatA/TatE family subunit [K03116]
  tatA (MUO14_00490): twin-arginine translocase TatA/TatE family subunit [K03116]
  tatA (MUO14_02990): twin-arginine translocase TatA/TatE family subunit [K03116]
  tatA (MUO14_08825): twin-arginine translocase TatA/TatE family subunit [K03116]
  tatA (MUO14_18245): twin-arginine translocase TatA/TatE family subunit [K03116]
  tatC (MUO14_00480): twin-arginine translocase subunit TatC [K03118]
  tatC (MUO14_08830): twin-arginine translocase subunit TatC [K03118]
  tatC (MUO14_18240): twin-arginine translocase subunit TatC [K03118]
  lepB (MUO14_20625): signal peptidase I [K03100; EC 3.4.21.89]
  lepB (MUO14_21780): signal peptidase I [K03100; EC 3.4.21.89]
  lepB (MUO14_22940): signal peptidase I [K03100; EC 3.4.21.89]
  lspA (MUO14_22365): signal peptidase II [K03101; EC 3.4.23.36]
  MUO14_06830: signal peptidase I [K13280; EC 3.4.21.89]
  MUO14_16985: signal peptidase I [K13280; EC 3.4.21.89]
